Organism: Fragaria vesca
Source: MapMan bin assignment (PLAZA 5.0)

Genes assigned to this bin (2):
- FvH4_6g25070
- FvH4_7g02870

MapMan bin: RNA processing > organelle machinery > pre-mRNA splicing > mitochondrial RNA splicing > group-II intron splicing > type-II splicing factor (nMAT3/4)
Identifier: 16.11.4.2.1.3
Parent bin: RNA processing > organelle machinery > pre-mRNA splicing > mitochondrial RNA splicing > group-II intron splicing
